Starch and sucrose metabolism in Photobacterium phosphoreum
Subsystem of Photobacterium_phosphoreum_A38_bc82_testmultiplegenomes (TheMEMOLab/SalmonMicrobialGenomeAtlas_SMGA), a genome-scale metabolic model of Photobacterium phosphoreum. It holds 3 reactions and 5 genes.

1. Alpha-Glucosidase, EC 3.2.1.20
   Water + Maltose → 2 D-glucose  (cytosol)
   Genes: Photobacterium_phosphoreum_A38_bc82__testmultiplegenomes.RAST.CDS.4075

2. maltose O-acetyltransferase, EC 2.3.1.79
   Acetyl-CoA + Maltose ⇌ Acetyl-maltose + Coenzyme A  (cytosol)
   Genes: Photobacterium_phosphoreum_A38_bc82__testmultiplegenomes.RAST.CDS.4469 or Photobacterium_phosphoreum_A38_bc82__testmultiplegenomes.RAST.CDS.4049

3. UDPglucose Pyrophosphohydrolase, EC 3.6.1.45, 3.6.1.8, 3.6.1.9
   Water + UDPglucose → D-Glucose 1-phosphate + 2 proton + UMP  (cytosol)
   Genes: Photobacterium_phosphoreum_A38_bc82__testmultiplegenomes.RAST.CDS.3220 or Photobacterium_phosphoreum_A38_bc82__testmultiplegenomes.RAST.CDS.3219